Mannan Metabolism in Rhizobium favelukesii LPU83
Subsystem of EMBL GEMs Rhizobium favelukesii LPU83, a genome-scale metabolic model of Rhizobium favelukesii LPU83. It holds 3 reactions and 1 gene.
The model file names no subsystems; reactions are grouped by the subsystem or pathway that their identifiers have in BiGG, VMH, KEGG or MetaCyc, so a group may be only a fragment of its pathway.

reaction | equation | compartment | EC | gene rule | PMID
MANA3: Mannase | H2O + Mannotetraose → D-Mannose + Mannotriose (beta-1,4) | cytosol | - | WP_024316713.1 | -
MANA2: Mannase | H2O + Mannotriose (beta-1,4) → D-Mannose + Mannobiose (beta-1,4) | cytosol | - | WP_024316713.1 | -
MANA1: Mannase | H2O + Mannobiose (beta-1,4) → 2 D-Mannose | cytosol | - | WP_024316713.1 | -